Organism: Homo sapiens
Evidence: text mining, prediction, high-throughput screens or automatic expansion of pathway diagrams; not curated as such by hand

Text-mined or predicted regulation:
- PDX1 (Pancreas/duodenum homeobox protein 1) induces transcription of [this gene product] [ExTRI; PMID 21257751]
- SP1 (Transcription factor Sp1) induces transcription of [this gene product] [ExTRI; PMID 16987240]
- TFAP2A (Transcription factor AP-2-alpha) induces transcription of [this gene product] [ExTRI; PMID 16987240]
- VSX2 (Visual system homeobox 2) induces transcription of [this gene product] [ExTRI; PMID 16987240]
- Transcription factors without a cited paper, each regulates transcription of [this gene product]: CTCF, E2F4, MITF, SOX2, STAT1 [PAZAR, DoRothEA confidence D]
- Phosphorylation at Thr79 by CSNK2A1 [PhosphoNetworks]
- Phosphorylation at Ser99 by PRKCQ [PhosphoNetworks]
- Phosphorylation at Ser182 by CSNK2A1 [PhosphoNetworks]; MAST2 [PhosphoNetworks]
- Phosphorylation at Ser183 by MAST2 [PhosphoNetworks]
- Phosphorylation at Ser259 by CSNK2A1 [PhosphoNetworks]
- Phosphorylation at Ser263 by CSNK2A1 [PhosphoNetworks]; MAST2 [PhosphoNetworks]
- Phosphorylation at Ser294 by STK11 [PhosphoNetworks]
- Phosphorylation at Ser301 by STK11 [PhosphoNetworks]
- Phosphorylation at Ser311 by MAST2 [PhosphoNetworks]
- Phosphorylation at Ser335 by CSNK2A1 [PhosphoNetworks]; MAST2 [PhosphoNetworks]
- Phosphorylation at Ser377 by MAST2 [PhosphoNetworks]
- Phosphorylation at Ser380 by CSNK2A1 [PhosphoNetworks]
- Phosphorylation at Ser405 by CSNK2A1 [PhosphoNetworks]; MAST2 [PhosphoNetworks]
- Phosphorylation at Ser617 by AKT1 [PhosphoNetworks]

Target: CHGB
Identifier: P05060
Protein name: Secretogranin-1